Organism: Oryza glaberrima
Source: OglaberrimaCyc enzyme list, placed on PMN pathways by enzyme name (computationally predicted pathway/genome database)

Reaction steps:
1. spermine + dioxygen + H2O => spermidine + 3-aminopropanal + hydrogen peroxide (EC 1.5.3.17, 1.5.3.16)
   enzyme: spermine oxidase, encoded by ORGLA04G0254500, ORGLA04G0254600, ORGLA04G0228200, ORGLA04G0185900, ORGLA08G0021300, ORGLA03G0066100, ORGLA02G0285500, ORGLA02G0221700, ORGLA01G0235300
2. spermidine + dioxygen + H2O => putrescine + 3-aminopropanal + hydrogen peroxide (EC 1.5.3.17)
   enzyme: spermidine oxidase, encoded by ORGLA04G0254500, ORGLA04G0254600, ORGLA04G0228200, ORGLA04G0185900, ORGLA08G0021300, ORGLA03G0066100, ORGLA02G0285500, ORGLA02G0221700, ORGLA01G0235300

Genes (9): ORGLA04G0254500, ORGLA04G0254600, ORGLA04G0228200, ORGLA04G0185900, ORGLA08G0021300, ORGLA03G0066100, ORGLA02G0285500, ORGLA02G0221700, ORGLA01G0235300

This is the pathway spermine and spermidine degradation III

Identifier: PWY-6441
Synonyms: polyamine degradation III
Pathway class: Spermine and Spermidine Degradation
Evidence in the reference record: computational

Summary (from the reference record of this pathway):
General Background Polyamines are widespread in both prokaryotes and eukaryotes, with spermine, spermidine, and putrescine being the most abundant ones. Polyamines play important roles in cell growth and differentiation, in responses to abiotic stress such as potassium deficiency, osmotic shock, drought and salt stress, and in plant-pathogen interactions. In plants, polyamines can be degraded via two routes, the so-called terminal catabolic pathway and the back-conversion pathway. In both cases, H2O2 was produced as a by-product. In the terminal catabolic pathway, plant apoplastic polyamine oxidases (PAOs) oxidize spermine and spermidine to 1,3-diaminopropane, H2O2 and the corresponding aminoaldehydes. These compounds cannot be converted directly to other polyamines. Therefore, this route is referred to as the terminal catabolic pathway [PMID 16406305]. In the back-conversion pathway, polyamines are interconverted. The peroxisome-localized PAOs oxidize spermine to spermidine, and consequently oxidize spermidine to putrescine [PMID 18583528]. Putrescine can be further degraded by putrescine oxidase (see putrescine degradation IV). About This Pathway In the back-conversion pathway, unlike in mammals where acetyl-derivatives of spermine and spemidine are the best substrates of PAOs, the plant PAOs characterized so far act much better on spermine and/or spermidine than their acetyl-derivatives [PMID 18583528, 18703589, 16778015].
